DNA replication in Vibrio genomosp. F10

Class: Genetic information processing. Proteins placed by automatic annotation (unreviewed entries).

Member: ribonucleoside-diphosphate reductase (EC 1.17.4.1). Genes: A6E14_15750 (A0A1B9QV04)
  a 2'-deoxyribonucleoside 5'-diphosphate + [thioredoxin]-disulfide + H2O = a ribonucleoside 5'-diphosphate + [thioredoxin]-dithiol [RHEA:23252]
Other members. Genes: A6E14_15745 (A0A1B9QV06)
